Regulon: Thhalv10020292m.g targets
Species: Eutrema salsugineum
Database: PlantRegMap
Method: promoter scan with the factor's binding motif, no further support

Genes with the motif in their promoter (175):
Thhalv10010238m.g, Thhalv10026282m.g, Thhalv10000331m.g, Thhalv10026592m.g, Thhalv10028831m.g, Thhalv10002020m.g, Thhalv10001793m.g, Thhalv10018067m.g, Thhalv10027360m.g, Thhalv10016183m.g, Thhalv10005185m.g, Thhalv10005157m.g, Thhalv10022750m.g, Thhalv10006820m.g, Thhalv10019704m.g, Thhalv10013830m.g, Thhalv10010144m.g, Thhalv10017979m.g, Thhalv10029139m.g, Thhalv10008574m.g, Thhalv10026995m.g, Thhalv10004019m.g, Thhalv10027521m.g, Thhalv10025464m.g, Thhalv10011857m.g,
Thhalv10009679m.g, Thhalv10022321m.g, Thhalv10001140m.g, Thhalv10025902m.g, Thhalv10026740m.g, Thhalv10001105m.g, Thhalv10022719m.g, Thhalv10021782m.g, Thhalv10010593m.g, Thhalv10013693m.g, Thhalv10005402m.g, Thhalv10026009m.g, Thhalv10012975m.g, Thhalv10015023m.g, Thhalv10023087m.g, Thhalv10000551m.g, Thhalv10017805m.g, Thhalv10020854m.g, Thhalv10006711m.g, Thhalv10004396m.g, Thhalv10010378m.g, Thhalv10025195m.g, Thhalv10018372m.g, Thhalv10024986m.g, Thhalv10027402m.g,
Thhalv10009622m.g, Thhalv10017657m.g, Thhalv10022684m.g, Thhalv10006494m.g, Thhalv10017118m.g, Thhalv10009923m.g, Thhalv10025838m.g, Thhalv10007389m.g, Thhalv10022973m.g, Thhalv10025047m.g, Thhalv10000783m.g, Thhalv10003266m.g, Thhalv10026869m.g, Thhalv10012218m.g, Thhalv10013362m.g, Thhalv10028311m.g, Thhalv10028560m.g, Thhalv10010790m.g, Thhalv10010091m.g, Thhalv10016166m.g, Thhalv10013368m.g, Thhalv10024991m.g, Thhalv10001199m.g, Thhalv10027228m.g, Thhalv10018231m.g,
Thhalv10017379m.g, Thhalv10008639m.g, Thhalv10013125m.g, Thhalv10016679m.g, Thhalv10009191m.g, Thhalv10008757m.g, Thhalv10024854m.g, Thhalv10020537m.g, Thhalv10023631m.g, Thhalv10018241m.g, Thhalv10011795m.g, Thhalv10022697m.g, Thhalv10007888m.g, Thhalv10003689m.g, Thhalv10012810m.g, Thhalv10007026m.g, Thhalv10000932m.g, Thhalv10027005m.g, Thhalv10010901m.g, Thhalv10001938m.g, Thhalv10029148m.g, Thhalv10007005m.g, Thhalv10012111m.g, Thhalv10016238m.g, Thhalv10009912m.g,
Thhalv10017478m.g, Thhalv10007628m.g, Thhalv10010648m.g, Thhalv10025274m.g, Thhalv10026519m.g, Thhalv10005321m.g, Thhalv10006695m.g, Thhalv10000179m.g, Thhalv10000623m.g, Thhalv10024879m.g, Thhalv10026602m.g, Thhalv10005730m.g, Thhalv10022898m.g, Thhalv10018556m.g, Thhalv10006649m.g, Thhalv10009107m.g, Thhalv10014061m.g, Thhalv10016117m.g, Thhalv10003230m.g, Thhalv10018109m.g, Thhalv10019541m.g, Thhalv10016749m.g, Thhalv10000089m.g, Thhalv10027237m.g, Thhalv10017331m.g,
Thhalv10028711m.g, Thhalv10006270m.g, Thhalv10026761m.g, Thhalv10003272m.g, Thhalv10015343m.g, Thhalv10010680m.g, Thhalv10010557m.g, Thhalv10014389m.g, Thhalv10027645m.g, Thhalv10025416m.g, Thhalv10009718m.g, Thhalv10022192m.g, Thhalv10012829m.g, Thhalv10025442m.g, Thhalv10023890m.g, Thhalv10017079m.g, Thhalv10015351m.g, Thhalv10019688m.g, Thhalv10000303m.g, Thhalv10003002m.g, Thhalv10015095m.g, Thhalv10007669m.g, Thhalv10005810m.g, Thhalv10023866m.g, Thhalv10002366m.g,
Thhalv10002503m.g, Thhalv10001232m.g, Thhalv10016431m.g, Thhalv10012333m.g, Thhalv10000139m.g, Thhalv10027057m.g, Thhalv10017209m.g, Thhalv10000232m.g, Thhalv10014093m.g, Thhalv10017309m.g, Thhalv10015510m.g, Thhalv10009774m.g, Thhalv10003986m.g, Thhalv10019112m.g, Thhalv10016917m.g, Thhalv10017270m.g, Thhalv10013992m.g, Thhalv10005137m.g, Thhalv10019315m.g, Thhalv10009065m.g, Thhalv10003533m.g, Thhalv10024281m.g, Thhalv10000390m.g, Thhalv10014816m.g, Thhalv10010467m.g
